MapMan bin: Protein biosynthesis > ribosome biogenesis > large ribosomal subunit (LSU) > LSU processome > pre-60S ribosomal subunit nuclear assembly > assembly factor (NOP16)
Species: Actinidia chinensis
Database: MapMan bin assignment (PLAZA 5.0)
Identifier: 17.1.2.2.1.6
Parent bin: Protein biosynthesis > ribosome biogenesis > large ribosomal subunit (LSU) > LSU processome > pre-60S ribosomal subunit nuclear assembly

Genes assigned to this bin (2):
- Actinidia24342
- Actinidia32224
